Pathway: Nitrotoluene degradation - Pseudomonas veronii
KEGG pathway pvr00633
Organism: Pseudomonas veronii (Prokaryotes > Bacteria > other Gammaproteobacteria > Pseudomonas)
Derived from the reference map by orthology, which does not show that the pathway is active here.
Class: Metabolism > Xenobiotics biodegradation and metabolism

[Reactions]
* Trinitrotoluene => 4-Hydroxylamino-2,6-dinitrotoluene. Trinitrotoluene + 2 NADPH + 2 H+ <=> 4-Hydroxylamino-2,6-dinitrotoluene + 2 NADP+ + H2O (R08014, EC 1.-.-.-). Catalysed by N-ethylmaleimide reductase: PverR02_01505, PverR02_18935, PverR02_20820.
* 2,4-Diamino-6-nitrotoluene <=> 2,4-Diamino-6-hydroxylaminotoluene (R08034, EC 1.12.99.6). Catalysed by hydrogenase large subunit: PverR02_14515; hydrogenase small subunit: PverR02_14510; uptake hydrogenase small subunit: PverR02_14485; uptake hydrogenase large subunit: PverR02_14490.
* Trinitrotoluene => 4-Hydroxylamino-2,6-dinitrotoluene. Trinitrotoluene + 2 NADH + 2 H+ <=> 4-Hydroxylamino-2,6-dinitrotoluene + 2 NAD+ + H2O (R08017, EC 1.-.-.-). Catalysed by N-ethylmaleimide reductase: PverR02_01505, PverR02_18935, PverR02_20820.
* Trinitrotoluene => 2-Hydroxylamino-4,6-dinitrotoluene. Trinitrotoluene + 2 NADH + 2 H+ <=> 2-Hydroxylamino-4,6-dinitrotoluene + 2 NAD+ + H2O (R08042, EC 1.-.-.-). Catalysed by N-ethylmaleimide reductase: PverR02_01505, PverR02_18935, PverR02_20820.
